R3HDM2
Organism: Homo sapiens
Evidence: text mining, prediction, high-throughput screens or automatic expansion of pathway diagrams; not curated as such by hand
Identifier: Q9Y2K5
Protein name: R3H domain-containing protein 2

Text-mined or predicted regulation:
Transcription factors without a cited paper, each regulates transcription of R3HDM2: ADNP, BRF2, GFI1B, KLF13, PAX8 [ReMap, DoRothEA confidence D]; ATF1 [JASPAR, ReMap, DoRothEA confidence C]; CEBPA, CTCF, EGR1, ETS1, FOS, GATA2, GATA3, HNF4A, MITF, STAT1, TFAP2C [PAZAR, DoRothEA confidence D]
Phosphorylation at Ser558 by PIM2 [PhosphoNetworks]